L-lysine degradation via saccharopine pathway in Trichoderma reesei QM6a

Class: Amino-acid degradation. Proteins placed by automatic annotation (unreviewed entries).

Other members. Genes: TRIREDRAFT_3653 (G0RHT9)
